Nitrotoluene degradation - Chromobacterium haemolyticum
KEGG pathway chae00633
Organism: Chromobacterium haemolyticum (Prokaryotes > Bacteria > Betaproteobacteria > Chromobacterium)
Derived from the reference map by orthology, which does not show that the pathway is active here.
Class: Metabolism > Xenobiotics biodegradation and metabolism

[Reactions]
* Trinitrotoluene => 4-Hydroxylamino-2,6-dinitrotoluene. Trinitrotoluene + 2 NADPH + 2 H+ <=> 4-Hydroxylamino-2,6-dinitrotoluene + 2 NADP+ + H2O (R08014, EC 1.-.-.-). Catalysed by N-ethylmaleimide reductase: CH06BL_12110, CH06BL_47460.
* Trinitrotoluene => 4-Hydroxylamino-2,6-dinitrotoluene. Trinitrotoluene + 2 NADH + 2 H+ <=> 4-Hydroxylamino-2,6-dinitrotoluene + 2 NAD+ + H2O (R08017, EC 1.-.-.-). Catalysed by N-ethylmaleimide reductase: CH06BL_12110, CH06BL_47460.
* Trinitrotoluene => 2-Hydroxylamino-4,6-dinitrotoluene. Trinitrotoluene + 2 NADH + 2 H+ <=> 2-Hydroxylamino-4,6-dinitrotoluene + 2 NAD+ + H2O (R08042, EC 1.-.-.-). Catalysed by N-ethylmaleimide reductase: CH06BL_12110, CH06BL_47460.
